EMBL GEMs Edaphobacillus lindanitolerans MNA4: Putative Transporters
Organism: Edaphobacillus lindanitolerans MNA4
4 reactions and 3 genes.
The model file names no subsystems; reactions are grouped by the subsystem or pathway that their identifiers have in BiGG, VMH, KEGG or MetaCyc, so a group may be only a fragment of its pathway.

reaction | equation | compartment | EC | gene rule | PMID
GLCRt2r: D-glucarate transport via proton symport, reversible | D-Glucarate [extracellular space] + H+ [extracellular space] <=> D-Glucarate [cytosol] + H+ [cytosol] | several | - | WP_076759876.1 | -
HCINNMt2r: 3-hydroxycinnamic acid transport via proton symport, reversible | 3-hydroxycinnamic acid [extracellular space] + H+ [extracellular space] <=> 3-hydroxycinnamic acid [cytosol] + H+ [cytosol] | several | - | WP_076759111.1 | -
HPPPNt2r: 3-(3-hydroxyphenyl)propionate transport via proton symport, reversible | 3-(3-hydroxy-phenyl)propionate [extracellular space] + H+ [extracellular space] <=> 3-(3-hydroxy-phenyl)propionate [cytosol] + H+ [cytosol] | several | - | WP_076759111.1 | -
PPPNt2r: 3-phenylpropionate transport via proton symport, reversible | H+ [extracellular space] + Phenylpropanoate [extracellular space] <=> H+ [cytosol] + Phenylpropanoate [cytosol] | several | - | WP_076759182.1 | -